L-proline biosynthesis in Tenacibaculum piscium

Class: Amino-acid biosynthesis. Proteins placed by automatic annotation (unreviewed entries).

Other members. Genes: rocD (TNO020_40014, A0A2H1YJ17)
